Organism: Davidia involucrata
Source: MapMan bin assignment (PLAZA 5.0)

Genes assigned to this bin (1):
- Dinv38794

MapMan bin: RNA processing > pre-mRNA splicing > spliceosome assembly and disassembly > RNA helicase activities > RNA helicase (Prp2)
Identifier: 16.2.7.1.5
Parent bin: RNA processing > pre-mRNA splicing > spliceosome assembly and disassembly > RNA helicase activities
